A KEGG organism pathway
Organism: Methylotuvimicrobium alcaliphilum (Prokaryotes > Bacteria > other Gammaproteobacteria > Methylotuvimicrobium)
Genes are placed on KEGG's reference pathway by orthology. The organism may not use every step.

[Reaction sequence 1 (genes listed for only part of it)]
(1) UDP-N-acetyl-alpha-D-glucosamine => UDP-3-O-(3-hydroxytetradecanoyl)-N-acetylglucosamine. (3R)-3-Hydroxytetradecanoyl-[acyl-carrier protein] + UDP-N-acetyl-alpha-D-glucosamine <=> Acyl-carrier protein + UDP-3-O-(3-hydroxytetradecanoyl)-N-acetylglucosamine (R04567, EC 2.3.1.129). Catalysed by UDP-N-acetylglucosamine acyltransferase: lpxA (MEALZ_3123), lpxA (MEALZ_0762).
(2) UDP-3-O-(3-hydroxytetradecanoyl)-N-acetylglucosamine => UDP-3-O-(3-hydroxytetradecanoyl)-D-glucosamine. UDP-3-O-(3-hydroxytetradecanoyl)-N-acetylglucosamine + H2O <=> UDP-3-O-(3-hydroxytetradecanoyl)-D-glucosamine + Acetate (R04587, EC 3.5.1.108). Catalysed by UDP-3-O-[3-hydroxymyristoyl] N-acetylglucosamine deacetylase: lpxC (MEALZ_3594).
(3) UDP-3-O-(3-hydroxytetradecanoyl)-D-glucosamine => UDP-2,3-bis(3-hydroxytetradecanoyl)glucosamine. UDP-3-O-(3-hydroxytetradecanoyl)-D-glucosamine + (3R)-3-Hydroxytetradecanoyl-[acyl-carrier protein] <=> UDP-2,3-bis(3-hydroxytetradecanoyl)glucosamine + Acyl-carrier protein (R04550, EC 2.3.1.191). Catalysed by UDP-3-O-[3-hydroxymyristoyl] glucosamine N-acyltransferase: lpxD (MEALZ_3200).
(4) UDP-2,3-bis(3-hydroxytetradecanoyl)glucosamine => Lipid X. UDP-2,3-bis(3-hydroxytetradecanoyl)glucosamine + H2O <=> UMP + Lipid X (R04549, EC 3.6.1.54). Catalysed by UDP-2,3-diacylglucosamine hydrolase: lpxH (MEALZ_3495).
(5) UDP-2,3-bis(3-hydroxytetradecanoyl)glucosamine + Lipid X => Lipid A disaccharide. UDP-2,3-bis(3-hydroxytetradecanoyl)glucosamine + Lipid X <=> UDP + Lipid A disaccharide (R04606, EC 2.4.1.182). Catalysed by lipid-A-disaccharide synthase: lpxB (MEALZ_2849).
(6) Lipid A disaccharide => 2,3,2'3'-Tetrakis(3-hydroxytetradecanoyl)-D-glucosaminyl-1,6-beta-D-glucosamine 1,4'-bisphosphate. ATP + Lipid A disaccharide <=> ADP + 2,3,2'3'-Tetrakis(3-hydroxytetradecanoyl)-D-glucosaminyl-1,6-beta-D-glucosamine 1,4'-bisphosphate (R04657, EC 2.7.1.130). Catalysed by tetraacyldisaccharide 4'-kinase: lpxK (MEALZ_1556).
(7) 2,3,2'3'-Tetrakis(3-hydroxytetradecanoyl)-D-glucosaminyl-1,6-beta-D-glucosamine 1,4'-bisphosphate => 3-Deoxy-D-manno-octulosonyl-lipid IV(A). 2,3,2'3'-Tetrakis(3-hydroxytetradecanoyl)-D-glucosaminyl-1,6-beta-D-glucosamine 1,4'-bisphosphate + CMP-3-deoxy-D-manno-octulosonate <=> 3-Deoxy-D-manno-octulosonyl-lipid IV(A) + CMP (R04658, EC 2.4.99.12). Catalysed by 3-deoxy-D-manno-octulosonic-acid transferase: waaA (MEALZ_3070).
(8) 3-Deoxy-D-manno-octulosonyl-lipid IV(A) => KDO2-lipid IVA. 3-Deoxy-D-manno-octulosonyl-lipid IV(A) + CMP-3-deoxy-D-manno-octulosonate <=> KDO2-lipid IVA + CMP (R05074, EC 2.4.99.13). Catalysed by 3-deoxy-D-manno-octulosonic-acid transferase: waaA.
(9) KDO2-lipid IVA => Lauroyl-KDO2-lipid IV(A). Reaction R05146. No gene is listed for this step.
(10) Lauroyl-KDO2-lipid IV(A) => KDO2-lipid A. Reaction R05075. No gene is listed for this step.

[Further reactions]
- D-Arabinose 5-phosphate => 3-Deoxy-D-manno-octulosonate 8-phosphate. 3-Deoxy-D-manno-octulosonate 8-phosphate + Orthophosphate <=> Phosphoenolpyruvate + D-Arabinose 5-phosphate + H2O (R03254, EC 2.5.1.55). Catalysed by 2-dehydro-3-deoxyphosphooctonate aldolase (KDO 8-P synthase): kdsA (MEALZ_1461).
- 3-Deoxy-D-manno-octulosonate 8-phosphate => 3-Deoxy-D-manno-octulosonate. 3-Deoxy-D-manno-octulosonate 8-phosphate + H2O <=> 3-Deoxy-D-manno-octulosonate + Orthophosphate (R03350, EC 3.1.3.45). Catalysed by 3-deoxy-D-manno-octulosonate 8-phosphate phosphatase (KDO 8-P phosphatase): MEALZ_0645.
- 3-Deoxy-D-manno-octulosonate => CMP-3-deoxy-D-manno-octulosonate. CTP + 3-Deoxy-D-manno-octulosonate <=> Diphosphate + CMP-3-deoxy-D-manno-octulosonate (R03351, EC 2.7.7.38). Catalysed by 3-deoxy-manno-octulosonate cytidylyltransferase (CMP-KDO synthetase): kdsB (MEALZ_1558).
- Sedoheptulose 7-phosphate <=> D-glycero-beta-D-manno-Heptose 7-phosphate (R05645, EC 5.3.1.28). Catalysed by D-sedoheptulose 7-phosphate isomerase: diaA (MEALZ_3615).
- Sedoheptulose 7-phosphate <=> D-glycero-alpha-D-manno-Heptose 7-phosphate (R09769, EC 5.3.1.28). Catalysed by D-sedoheptulose 7-phosphate isomerase: diaA.
- D-Arabinose 5-phosphate <=> D-Ribulose 5-phosphate (R01530, EC 5.3.1.13). Catalysed by arabinose-5-phosphate isomerase: kdsD (MEALZ_0644).
- 3-Deoxy-D-manno-octulosonyl-lipid IV(A) + CMP-3-deoxy-D-manno-octulosonate <=> Di[3-deoxy-D-manno-octulosonyl]-lipid IV(A) + CMP (R06285, EC 2.4.99.13). Catalysed by 3-deoxy-D-manno-octulosonic-acid transferase: waaA.

Name of this pathway: Lipopolysaccharide biosynthesis - Methylotuvimicrobium alcaliphilum
KEGG pathway mah00540
Class: Metabolism > Glycan biosynthesis and metabolism
